Organism: Gimesia fumaroli. Proteins placed by automatic annotation (unreviewed entries).

Sub-pathway: D-glyceraldehyde 3-phosphate and beta-D-fructose 6-phosphate from D-ribose 5-phosphate and D-xylulose 5-phosphate (non-oxidative stage)
Step 2 of 3: transaldolase (EC 2.2.1.2). Genes: tal_1 (Enr17x_24840, A0A518IBJ2)
  D-sedoheptulose 7-phosphate + D-glyceraldehyde 3-phosphate = D-erythrose 4-phosphate + beta-D-fructose 6-phosphate [RHEA:17053]

Sub-pathway: D-ribulose 5-phosphate from D-glucose 6-phosphate (oxidative stage)
Step 1 of 3: glucose-6-phosphate dehydrogenase (NADP(+)) (EC 1.1.1.49); glucose-6-phosphate dehydrogenase [NAD(P)(+)] (EC 1.1.1.363). Genes: zwf (Enr17x_52370, A0A518IJ88)
  D-glucose 6-phosphate + NADP(+) = 6-phospho-D-glucono-1,5-lactone + NADPH + H(+) [RHEA:15841]
Step 3 of 3: phosphogluconate dehydrogenase (NADP(+)-dependent, decarboxylating) (EC 1.1.1.44). Genes: gndA (Enr17x_24250, A0A518IBA4)
  6-phospho-D-gluconate + NADP(+) = D-ribulose 5-phosphate + CO2 + NADPH [RHEA:10116]

Pathway: pentose phosphate pathway (carbohydrate degradation) in Gimesia fumaroli.
